Organism: Halolamina pelagica. Proteins placed by automatic annotation (unreviewed entries).

Member: diphthine synthase (EC 2.1.1.98). Genes: dphB (SY89_01637, A0A0P7HVI1), dphB (SAMN05216277_10216, A0A1I5NGR4)
  2-[(3S)-amino-3-carboxypropyl]-L-histidyl-[translation elongation factor 2] + 3 S-adenosyl-L-methionine = diphthine-[translation elongation factor 2] + 3 S-adenosyl-L-homocysteine + 3 H(+) [RHEA:36415]
Member: 2-(3-amino-3-carboxypropyl)histidine synthase (EC 2.5.1.108). Genes: dph2 (SY89_01299, A0A0P7I1G8), SAMN05216277_10436 (A0A1I5QR29)
  L-histidyl-[translation elongation factor 2] + S-adenosyl-L-methionine = 2-[(3S)-amino-3-carboxypropyl]-L-histidyl-[translation elongation factor 2] + S-methyl-5'-thioadenosine + H(+) [RHEA:36783]

Pathway: peptidyl-diphthamide biosynthesis (protein modification) in Halolamina pelagica.
